# Campylobacter coli CC19DZ036

Carbohydrate-active enzymes of this genome, by CAZy family (locus or protein name [GenBank protein]).
Taxonomy ID: 195
Lineage: cellular organisms; Bacteria; Pseudomonadati; Campylobacterota; Epsilonproteobacteria; Campylobacterales; Campylobacteraceae; Campylobacter
Glycoside Hydrolases (GH) in 3 proteins; GlycosylTransferases (GT) in 26 proteins; Carbohydrate Esterases (CE) in 1 proteins; Carbohydrate-Binding Modules (CBM) in 1 proteins

GH23 (1): JMJ70_05415 [QUJ26067.1]
GH23+CBM50 (1): JMJ70_06235 [QUJ24665.1]
GH73 (1): JMJ70_01280 [QUJ25448.1]
GT2 (5): JMJ70_02010 [QUJ25584.1]; JMJ70_02015 [QUJ25585.1]; JMJ70_03500 [QUJ25859.1]; JMJ70_03550 [QUJ25869.1]; JMJ70_03440 [QUJ25848.1]
GT2+GT2 (1): JMJ70_03515 [QUJ25862.1]
GT4 (4): JMJ70_03555 [QUJ25870.1]; JMJ70_03510 [QUJ25861.1]; JMJ70_03545 [QUJ25868.1]; JMJ70_03565 (PglA) [QUJ25872.1]
GT8 (1): JMJ70_03505 [QUJ25860.1]
GT9 (2): JMJ70_03435 (WaaF) [QUJ25847.1]; JMJ70_03525 (WaaC) [QUJ25864.1]
GT11 (1): JMJ70_03470 [QUJ26051.1]
GT19 (1): JMJ70_07965 [QUJ24987.1]
GT28 (1): JMJ70_04085 (MurG) [QUJ25963.1]
GT30 (1): JMJ70_06005 (WaaA) [QUJ24623.1]
GT51 (2): JMJ70_06810 [QUJ24775.1]; JMJ70_08325 (PbpC) [QUJ25056.1]
GT66 (1): JMJ70_03560 [QUJ25871.1]
GT107+GT107 (1): JMJ70_02050 [QUJ25591.1]
GT119 (2): JMJ70_06555 [QUJ24729.1]; JMJ70_04090 (FtsW) [QUJ25964.1]
GTnc (3): JMJ70_02520 (PseG) [QUJ25678.1]; JMJ70_02005 [QUJ25583.1]; JMJ70_01300 [QUJ25452.1]
CE11 (1): JMJ70_08710 [QUJ25129.1]